Organism: Leersia perrieri
Source: PlantRegMap (part 3 of 3)
Method: promoter motif matches that lie in conserved elements or pass the FunTFBS conservation filter

Targets with a motif in a conserved element, continued:
LPERR01G13270, LPERR04G18890, LPERR02G00900, LPERR03G33190, LPERR03G33670, LPERR01G16500, LPERR11G00430, LPERR04G05120, LPERR06G22590, LPERR03G10760, LPERR05G16460, LPERR09G07540, LPERR12G07050, LPERR02G28120, LPERR06G05040, LPERR07G23820, LPERR07G18520, LPERR02G08150, LPERR02G20090, LPERR01G30040, LPERR12G00260, LPERR07G06710, LPERR02G18090, LPERR08G00990, LPERR10G15290,
LPERR02G03220, LPERR04G23620, LPERR04G18080, LPERR06G14170, LPERR03G24640, LPERR01G32190, LPERR03G17020, LPERR01G36690, LPERR06G07800, LPERR06G22810, LPERR04G22790, LPERR04G16460, LPERR02G14870, LPERR03G14980, LPERR03G23420, LPERR06G10870, LPERR03G34300, LPERR04G13320, LPERR01G07150, LPERR04G04430, LPERR03G33310, LPERR09G07860, LPERR12G14940, LPERR08G17310, LPERR10G09970,
LPERR01G24980, LPERR02G22930, LPERR05G06730, LPERR02G23540, LPERR01G27490, LPERR03G01140, LPERR01G19820, LPERR03G28390, LPERR03G17400, LPERR02G14890, LPERR11G04730, LPERR02G11190, LPERR06G16970, LPERR08G14520, LPERR04G24680, LPERR08G16090, LPERR02G16430, LPERR05G06580, LPERR03G04540, LPERR01G07380, LPERR06G03300, LPERR10G00690, LPERR02G11650, LPERR12G02930, LPERR09G08570,
LPERR01G12590, LPERR01G07940, LPERR05G21070, LPERR02G23730, LPERR01G31230, LPERR02G17850, LPERR04G22990, LPERR04G03660, LPERR02G28260, LPERR10G08300, LPERR12G03510, LPERR01G29710, LPERR07G18860, LPERR07G20280, LPERR01G28000, LPERR04G10980, LPERR03G22250, LPERR03G10390, LPERR03G26600, LPERR02G24950, LPERR04G19040, LPERR12G05410, LPERR07G13400, LPERR08G09040, LPERR06G07820,
LPERR01G04850, LPERR04G10720, LPERR08G20740, LPERR01G22350, LPERR06G03600, LPERR05G11420, LPERR09G00970, LPERR02G16470, LPERR03G13250, LPERR03G02540, LPERR01G31450, LPERR04G14900, LPERR09G10370, LPERR03G12310, LPERR07G11900, LPERR06G21590, LPERR02G13670, LPERR03G28090, LPERR01G07370, LPERR02G18580, EPlLPEG00000001616, LPERR02G30810, LPERR08G14670, EPlLPEG00000001440, LPERR11G02910,
LPERR02G21500, LPERR01G01130, LPERR09G00510, LPERR12G10370, EPlLPEG00000001669, LPERR11G01360, LPERR03G31260, LPERR09G13850, LPERR01G13990, LPERR03G30170, LPERR04G18870, LPERR04G14830, LPERR12G16740, LPERR12G04470, LPERR09G07360, LPERR11G15060, LPERR06G18960, LPERR10G07590, LPERR07G16880, LPERR05G03750, LPERR08G11660, LPERR09G04060, LPERR10G11230, LPERR09G08010, LPERR01G26340,
LPERR03G17080, LPERR05G12720, LPERR03G00470, LPERR08G17110, LPERR07G18890, LPERR11G05170, LPERR07G13620, EPlLPEG00000001687, LPERR01G38200, LPERR02G11400, LPERR06G19080, LPERR07G23260, LPERR08G16480, LPERR10G09990, LPERR02G00250, LPERR04G16620, LPERR04G09720, LPERR11G03110, LPERR01G00330, LPERR06G01300, LPERR06G08350, LPERR01G26100, LPERR01G26270, LPERR09G04990, LPERR01G23110,
LPERR01G34130, LPERR04G24180, LPERR10G03630, LPERR04G23170, LPERR08G17000, LPERR02G04760, LPERR11G03870, LPERR07G17720, LPERR05G12070, LPERR02G14500, LPERR06G18190, LPERR01G26450, LPERR01G04780, LPERR01G32290, LPERR09G09750, LPERR02G23440, EPlLPEG00000000180, LPERR03G30670, LPERR02G20120, LPERR02G11690, LPERR02G08140, LPERR05G14760, LPERR08G04590, LPERR02G30870, LPERR06G10480,
LPERR06G04760, LPERR02G25830, LPERR02G24730, LPERR02G09420, LPERR02G29790, LPERR03G19550, LPERR06G14450, LPERR04G05180, LPERR06G20870, LPERR10G08390, LPERR03G27910, LPERR04G12770, LPERR04G08630, LPERR09G05120, LPERR03G14360, LPERR12G07610, LPERR01G31540, LPERR08G03580, LPERR10G09420, LPERR07G05010, LPERR06G02130, LPERR03G11230, LPERR04G12530, LPERR05G06320, LPERR02G31070,
LPERR06G02420, LPERR08G18560, LPERR08G08060, LPERR02G30650, LPERR02G26480, LPERR03G29870, LPERR01G33560, LPERR01G17110, LPERR02G14480, LPERR08G07830, LPERR01G34300, LPERR07G22680, LPERR09G06420, LPERR03G16230, LPERR01G29510, LPERR11G02770, LPERR06G22600, LPERR02G22540, LPERR10G02270, LPERR04G09930, LPERR02G17100, LPERR08G10660, LPERR01G25810, LPERR03G22470, LPERR11G04300,
LPERR01G10560, LPERR01G06990, LPERR01G16740, LPERR03G29730, LPERR07G17790, LPERR04G03210, LPERR07G21810, LPERR03G08870, LPERR04G09920, LPERR05G14540, LPERR05G13080, LPERR04G11020, LPERR02G08800, LPERR05G14650, LPERR04G12140, LPERR01G38620, LPERR03G12050, LPERR07G17970, LPERR05G08600, LPERR01G00080, LPERR02G25660, LPERR09G13000, LPERR12G10600, LPERR07G22850, LPERR02G24740,
LPERR05G21690, LPERR06G14730, LPERR03G11120, LPERR09G12050, LPERR05G23210, LPERR03G07910, LPERR04G11040, LPERR02G22510, LPERR09G12580, LPERR02G14360, LPERR04G26210, LPERR01G05190, EPlLPEG00000000435, LPERR08G03630, LPERR02G01940, LPERR06G01330, LPERR01G24850, LPERR05G05710, LPERR09G08930, LPERR03G01590, LPERR09G13410, LPERR04G20970, LPERR02G11570, LPERR03G32990, LPERR02G25130,
EPlLPEG00000000969, LPERR06G18810, LPERR05G06370, EPlLPEG00000001455, LPERR01G21430, LPERR06G02230, LPERR12G01800, EPlLPEG00000001667, LPERR04G20660, LPERR09G13990, LPERR04G17540, LPERR05G17710, LPERR04G20120, LPERR04G15820, LPERR01G07030, LPERR09G00020, LPERR01G30060, LPERR06G20540, LPERR01G03720, LPERR07G24020, LPERR08G08100, LPERR02G18300, LPERR08G16640, LPERR08G14010, LPERR02G27970,
LPERR03G26220, LPERR05G12260, LPERR09G13170, LPERR04G25570, LPERR09G08630, LPERR08G03470, LPERR01G20060, LPERR06G02120, LPERR08G13680, LPERR01G27620, LPERR01G25870, LPERR08G17540, LPERR06G13170, LPERR03G14800, LPERR03G06400, LPERR02G20250, LPERR02G01240, LPERR09G16040, LPERR07G06410, LPERR04G18500, LPERR10G14630, LPERR04G15600, LPERR02G08630, LPERR04G14140, LPERR01G34250,
LPERR06G03680, LPERR02G10370, LPERR09G12380, LPERR10G11350, LPERR04G09070, LPERR05G12220, LPERR05G13020, LPERR07G04550, LPERR10G02100, LPERR04G10390, LPERR12G00660, LPERR04G19280, LPERR06G14110, LPERR09G05100, LPERR03G00530, LPERR01G34390, LPERR04G21530, LPERR02G12010, LPERR02G30630, LPERR06G16320, LPERR11G10050, LPERR12G14650, LPERR10G12350, LPERR04G19670, LPERR01G20090,
LPERR01G27950, LPERR12G03950, LPERR02G20460, LPERR08G20110, LPERR05G10260, LPERR06G22740, LPERR10G12290, LPERR04G08390, LPERR03G00890, LPERR01G21550, LPERR06G15280, LPERR03G01530, LPERR01G33980, LPERR01G26230, LPERR09G13820, LPERR05G12450, LPERR01G14920, LPERR04G09480, LPERR01G32300, LPERR01G33030, LPERR03G11850, LPERR01G14140, LPERR01G07340, LPERR10G12080, LPERR03G30230,
LPERR11G17380, LPERR03G32900, LPERR02G23070, LPERR04G07270, LPERR06G19120, LPERR03G31890, LPERR06G23000, LPERR07G19720, LPERR05G10120, LPERR04G21230, LPERR10G13510, LPERR12G08160, LPERR01G16800, LPERR03G29450, LPERR04G22390, LPERR03G28620, LPERR11G02490, LPERR01G09160, LPERR06G23440, LPERR07G03600, LPERR01G27530, LPERR06G08220, LPERR10G03250, LPERR01G20880, LPERR10G15480,
LPERR06G11940, LPERR03G25840, LPERR09G12500, LPERR03G22850, LPERR07G20160, LPERR12G11180, LPERR11G08530, LPERR10G13490, LPERR01G18070, LPERR03G28800, LPERR10G03340, LPERR01G19190, LPERR03G35150, LPERR04G07550, LPERR01G08070, LPERR02G16680, LPERR06G19830, LPERR10G00200, LPERR12G03850, LPERR01G32520, LPERR01G28860, LPERR06G22860, LPERR07G07290, LPERR09G08950, LPERR04G06530,
LPERR04G15660, LPERR03G29520, LPERR05G14690, LPERR02G30340, LPERR12G02380, LPERR12G15080, LPERR01G36740, NBP35, LPERR04G06970, LPERR01G14840, LPERR03G10960, LPERR03G10690, LPERR12G12710, LPERR04G01990, LPERR03G08140, LPERR11G12050, LPERR06G02060, LPERR10G07020, LPERR04G19420, LPERR01G09710, LPERR03G11610, LPERR04G06890, LPERR04G23860, LPERR05G13310, LPERR03G35780,
LPERR03G31870, LPERR02G22050, LPERR08G03190, LPERR07G19130, LPERR03G10410, LPERR10G13210, LPERR02G31430, LPERR03G10880, LPERR03G30950, LPERR02G01510, LPERR04G09760, LPERR09G10250, LPERR05G13240, LPERR07G11740, LPERR03G07590, LPERR02G00150, LPERR01G06860, LPERR03G13920, LPERR03G27110, EPlLPEG00000001052, LPERR09G03180, LPERR03G34340, LPERR10G14580, LPERR12G13170, LPERR06G01070,
LPERR06G18680, LPERR01G02760, LPERR02G09380, LPERR10G13550, LPERR08G13700, LPERR05G23020, LPERR09G14390, LPERR09G09760, LPERR07G21960, LPERR01G26790, EPlLPEG00000001474, LPERR03G26230, LPERR01G22420, LPERR10G08820, LPERR06G01050, LPERR03G30580, LPERR01G22470, LPERR08G15830, LPERR05G03550, LPERR03G12700, LPERR03G31310, LPERR02G20200, LPERR01G37650, LPERR04G24900, LPERR09G13350,
LPERR03G35020, LPERR12G02090, LPERR01G31110, LPERR02G26090, LPERR05G21290, LPERR05G20850, LPERR03G06650, EPlLPEG00000001509, LPERR02G31920, LPERR03G34540, LPERR01G28490, LPERR05G04140, LPERR01G24080, LPERR07G18730, LPERR09G10790, LPERR06G06860, LPERR09G07240, LPERR03G30490, LPERR08G02820, LPERR02G02660, LPERR02G10650, LPERR02G09560, LPERR11G05130, LPERR03G08460, LPERR04G16160,
LPERR01G38150, EPlLPEG00000001829, LPERR02G23950, LPERR03G06100, LPERR07G06690, LPERR03G02140, LPERR06G05870, LPERR05G21120, LPERR09G00560, LPERR02G21030, LPERR06G15750, LPERR09G13860, LPERR05G22850, LPERR04G15680, LPERR11G04120, LPERR07G21270, LPERR01G33470, LPERR03G03860, LPERR04G12560, LPERR02G30560, LPERR06G16500, LPERR08G03940, LPERR04G22850, LPERR09G07970, LPERR10G12320,
LPERR01G14260, LPERR02G27750, LPERR01G29260, LPERR03G08050, LPERR05G07720, LPERR10G02890, LPERR08G05980, LPERR03G06930, LPERR02G03160, LPERR03G28760, LPERR02G22390, LPERR09G07400, LPERR02G03830, LPERR12G06370, LPERR03G23880, LPERR01G25340, LPERR08G19610, LPERR04G24660, LPERR09G08050, LPERR01G04460, LPERR07G03920, LPERR12G08290, LPERR04G00450, LPERR06G18640, LPERR03G09550,
LPERR06G20260, LPERR03G32590, LPERR12G06930, LPERR01G14040, LPERR02G03630, LPERR04G03550, LPERR06G01810, LPERR06G00650, LPERR02G03310, LPERR03G35320, LPERR05G16160, LPERR08G10820, LPERR03G23720, LPERR04G11200, LPERR12G10290, LPERR05G08520, LPERR02G25760, LPERR03G25890, LPERR03G13500, LPERR01G21400, LPERR01G14810, LPERR12G02710, LPERR03G13760, LPERR01G19770, LPERR03G05710,
LPERR02G00570, LPERR05G21380, LPERR05G14980, LPERR04G13110, LPERR10G05960, LPERR03G22530, LPERR01G36130, LPERR12G09280, LPERR12G14860, LPERR08G07780, LPERR06G08910, LPERR06G21000, LPERR09G13500, LPERR07G04890, LPERR01G03800, LPERR04G22560, LPERR03G05390, LPERR01G29250, LPERR08G12130, LPERR04G12510, LPERR07G08840, LPERR07G10090, LPERR02G18140, LPERR05G18450, LPERR08G01880,
LPERR02G28080, LPERR07G17300, LPERR07G00090, LPERR05G11750, LPERR03G15530, LPERR10G15660, LPERR12G08200, LPERR09G03040, LPERR08G17580, LPERR06G20680, LPERR02G27450, LPERR01G23410, LPERR03G12600, LPERR05G20900, LPERR07G16140, LPERR07G09240, LPERR02G02200, LPERR03G14740, LPERR04G09910, LPERR03G09870, LPERR03G16710, LPERR12G16370, LPERR01G09720, LPERR12G01540, LPERR03G12960,
LPERR05G09830, LPERR04G21970, LPERR12G09790, LPERR08G13690, LPERR03G10570, LPERR01G15280, LPERR04G06350, LPERR04G08930, LPERR05G22960, LPERR02G27040, LPERR01G36400, LPERR02G03420, LPERR05G14010, LPERR03G24630, LPERR12G10570, LPERR06G19690, LPERR08G00510, LPERR02G12050, LPERR02G04540, LPERR03G25390, LPERR06G10280, LPERR04G16320, LPERR01G21850, LPERR05G03540, LPERR07G03240,
LPERR03G08130, LPERR01G15780, LPERR06G23290, LPERR06G18230, LPERR10G11600, LPERR07G19270, LPERR01G35310, LPERR02G05440, LPERR07G07890, LPERR07G13570, LPERR01G26210, LPERR11G10670, LPERR11G04110, LPERR03G03270, LPERR03G13580, LPERR07G11680, LPERR11G03840, LPERR03G29050, LPERR07G15590, LPERR06G11580, LPERR05G04890, LPERR07G04430, LPERR05G10670, LPERR05G03830, LPERR05G13730,
LPERR03G21160, LPERR03G32550, LPERR04G21520, LPERR03G02590, LPERR03G34510, LPERR03G04910, LPERR03G21150, LPERR09G04580, LPERR01G39250, LPERR01G01840, LPERR12G15940, LPERR01G20970, LPERR09G13040, LPERR04G12910, LPERR03G06710, LPERR08G16230, LPERR06G09320, LPERR07G03770, LPERR03G28350, LPERR01G00100, LPERR03G04840, LPERR01G17310, LPERR04G08920, LPERR08G08990, LPERR04G19310,
LPERR06G22670, LPERR12G11870, LPERR12G14330, LPERR09G15100, LPERR02G05140, LPERR04G08720, LPERR04G08280, LPERR08G08640, LPERR01G37400, LPERR01G06720, LPERR07G02760, LPERR07G12410, LPERR08G15720, LPERR01G35510, LPERR03G06130, LPERR11G20210, LPERR07G09480, LPERR09G16060, EPlLPEG00000001274, LPERR09G02700, LPERR04G09400, LPERR03G16770, LPERR01G03390, LPERR10G13460, LPERR07G19940,
LPERR05G12430, LPERR01G29480, LPERR02G29500, LPERR03G13510, LPERR10G14870, LPERR01G17030, LPERR02G06390, LPERR05G20660, LPERR05G13070, LPERR05G03450, LPERR04G26390, LPERR05G04460, LPERR02G19300, LPERR03G27860, LPERR05G12150, LPERR10G07110, LPERR04G15150, LPERR02G01420, LPERR02G03190, LPERR05G20190, LPERR01G33300, LPERR12G02970, LPERR03G31510, LPERR04G17950, LPERR01G08000,
LPERR04G13240, LPERR01G02620, LPERR01G31820, LPERR03G26820, LPERR02G20760, LPERR05G01750, EPlLPEG00000001191, LPERR04G23330, LPERR02G00520, LPERR05G23580, LPERR03G05940, LPERR02G10610, LPERR02G16700, LPERR03G07270, LPERR07G21840, LPERR01G32830, LPERR01G19910, LPERR01G07010, LPERR11G00460, LPERR05G19180, LPERR01G15070, LPERR01G08180, LPERR08G14540, LPERR07G05070, LPERR02G27630,
LPERR01G22330, LPERR09G10140, LPERR12G08980, LPERR08G18180, LPERR06G05290, LPERR03G16120, LPERR11G18680, LPERR06G13310, LPERR01G00170, LPERR05G03610, LPERR04G25780, LPERR02G00130, LPERR03G34490, LPERR02G29970, EPlLPEG00000001107, LPERR03G15030, LPERR01G29530, LPERR08G15050, LPERR02G18320, LPERR09G07620, LPERR09G07630, LPERR04G12850, LPERR05G16950, EPlLPEG00000000233, LPERR04G04460,
LPERR03G23190, LPERR06G22820, LPERR09G00180, LPERR10G14910, LPERR02G05190, LPERR02G05290, LPERR02G27300, LPERR03G02220, LPERR01G01670, LPERR07G19070, LPERR01G09390, LPERR12G03810, LPERR03G33800, LPERR04G17570, LPERR04G11100, LPERR12G02740, LPERR04G23850, LPERR12G10640, LPERR02G19980, LPERR01G32800, LPERR07G12630, LPERR11G18570, LPERR02G14380, LPERR05G22150, LPERR08G13550,
LPERR12G15370, LPERR01G18920, LPERR04G23890, LPERR03G28720, LPERR12G01370, LPERR03G04270, LPERR05G03210, LPERR10G07330, LPERR10G13950, LPERR05G02660, LPERR07G21970, LPERR03G17860, LPERR04G23300, LPERR11G01240, LPERR01G07280, LPERR08G14990, LPERR02G05040, LPERR08G07100, LPERR08G13710, LPERR05G18970, LPERR03G05900, LPERR01G05810, LPERR01G24340, LPERR11G13180, LPERR02G12120,
LPERR02G25530, LPERR07G23210, LPERR07G19670, LPERR02G24520, LPERR04G07200, LPERR10G14420, LPERR05G01510, LPERR01G16750, LPERR02G14620, LPERR06G04290, LPERR01G04760, LPERR08G18630, LPERR04G08290, LPERR02G03520, LPERR02G19710, LPERR04G23950, LPERR04G11870, LPERR10G07780, LPERR09G14690, LPERR06G13000, LPERR09G13200, LPERR03G16220, LPERR01G02750, LPERR02G23660, LPERR01G24070,
LPERR12G04990, LPERR08G14640, LPERR01G16560, LPERR11G16420, LPERR05G01800, LPERR08G08430, LPERR11G15770, LPERR03G13900, LPERR05G04000, LPERR02G01530, LPERR09G07080, LPERR08G14580, LPERR12G16820, LPERR03G12610, LPERR03G16560, LPERR04G21700, LPERR06G00150, LPERR04G24020, LPERR02G01110, LPERR12G00030, EPlLPEG00000000650, LPERR02G01880, LPERR09G13810, EPlLPEG00000001817, LPERR03G10970,
LPERR03G00980, LPERR02G21600, LPERR08G10840, LPERR06G06970, LPERR09G05650, LPERR01G10890, LPERR10G10620, LPERR03G30220, LPERR10G13940, LPERR07G23000, LPERR05G20370, LPERR02G17780, LPERR06G04440, LPERR03G17910, LPERR01G35320, LPERR12G03820, LPERR03G16130, LPERR03G32600, LPERR01G28430, LPERR08G18380, LPERR10G08260, LPERR06G21840, LPERR03G03440, LPERR02G00560, LPERR03G10400,
LPERR02G07630, LPERR02G25050, LPERR01G02490, LPERR12G04220, LPERR05G20700, LPERR07G04590, LPERR01G30210, LPERR07G00250, LPERR02G11890, LPERR02G16130, LPERR01G35680, LPERR04G16680, LPERR07G05050, LPERR02G30230, LPERR05G04050, LPERR02G08070, LPERR03G25480, LPERR02G28020, LPERR10G14750, LPERR03G07710, LPERR02G25380, LPERR04G11190, EPlLPEG00000001539, LPERR04G25100, LPERR01G33940,
LPERR02G17040, LPERR07G09930, LPERR03G03690, LPERR09G03480, LPERR05G23890, LPERR09G12950, LPERR03G11000, LPERR01G03580, LPERR02G03320, LPERR04G07810, LPERR11G15100, LPERR04G16740, LPERR04G07160, LPERR09G12150, LPERR05G09410, LPERR01G03730, LPERR04G10220, LPERR08G16280, LPERR02G01490, LPERR09G14160, LPERR03G06770, LPERR11G00530, LPERR03G16800, LPERR12G04300, LPERR12G14600,
LPERR06G20890, LPERR01G12670, LPERR08G15250, LPERR12G08960, LPERR04G13030, LPERR02G23000, LPERR07G22470, LPERR06G04220, LPERR02G18470, LPERR02G02170, LPERR06G06940, LPERR06G06550, LPERR08G00430, LPERR06G12750, LPERR08G17040, LPERR03G04680, LPERR03G29410, LPERR12G10190, LPERR02G26700, LPERR08G20060, LPERR03G29110, LPERR08G20340, LPERR04G12440, LPERR07G00840, LPERR03G29230,
LPERR08G11290, LPERR01G09820, LPERR02G01580, LPERR08G13400, LPERR11G19930, LPERR07G24090, LPERR07G19660, LPERR02G29960, LPERR12G03270, LPERR10G07380, LPERR09G09040, LPERR12G13930, LPERR02G13700, LPERR02G13730, LPERR02G22160, LPERR02G16240, LPERR08G01550, LPERR04G16230, LPERR04G02970, LPERR12G02270, LPERR10G14530, LPERR02G25560, LPERR01G29540, LPERR08G11230, LPERR02G14240,
LPERR05G01350, LPERR04G24880, LPERR10G11560, LPERR05G08150, LPERR04G10950, LPERR10G12210, LPERR03G34780, LPERR05G23250, LPERR04G17680, LPERR10G15060, LPERR02G11590, LPERR04G09940, LPERR03G29030, LPERR08G03130, LPERR10G11700, LPERR10G12750, LPERR05G14630, LPERR09G00950, LPERR01G39050, LPERR04G02620, LPERR03G14190, LPERR06G03920, LPERR10G15470, LPERR01G28390, LPERR09G16370,
LPERR11G00680, LPERR01G38300, LPERR03G02490, LPERR02G27940, LPERR03G04780, LPERR02G04210, LPERR11G10800, LPERR09G09420, LPERR03G34750, LPERR05G19020, LPERR06G08810, LPERR11G04610, LPERR01G08640, LPERR08G06290, LPERR01G40060, LPERR09G08780, LPERR03G30550, LPERR09G06330, LPERR06G22520, LPERR05G10710, LPERR02G20470, LPERR12G12890, LPERR01G29730, LPERR06G13690, LPERR09G14000,
LPERR03G26100, LPERR03G26980, LPERR07G16950, LPERR05G15590, LPERR04G16590, LPERR05G20070, LPERR02G09790, LPERR10G02150, LPERR04G03440, LPERR05G03110, LPERR03G04950, LPERR02G06520, LPERR02G07360, LPERR12G03880, LPERR01G03030, LPERR05G17750, LPERR05G02240, LPERR03G11140, LPERR02G08200, LPERR04G25190, LPERR09G11050, LPERR07G06050, LPERR12G00200, LPERR01G08510, LPERR10G12670,
LPERR10G06830, LPERR04G14240, LPERR01G11060, LPERR12G00240, LPERR02G04260, LPERR12G12150, LPERR07G09430, LPERR02G10470, LPERR01G36440, LPERR01G23480, LPERR11G08030, LPERR11G10530, LPERR03G35390, LPERR06G20230, LPERR07G20650, LPERR07G11830, LPERR08G15390, LPERR10G14760, LPERR05G23180, LPERR09G11820, LPERR11G12830, LPERR12G16150, LPERR05G13820, LPERR03G31340, LPERR09G13370,
LPERR09G15000, LPERR04G16890, LPERR06G03170, LPERR08G18260, LPERR03G04930, LPERR07G04440, LPERR01G21380, LPERR06G11420, LPERR10G13140, LPERR11G01760, LPERR06G04680, LPERR08G17350, LPERR09G16150, LPERR03G22010, LPERR02G22380, LPERR02G23290, LPERR12G08340, LPERR06G06870, LPERR05G21480, LPERR11G18440, LPERR01G36760, LPERR03G34480, LPERR01G18140, LPERR05G20580, LPERR11G20250,
LPERR06G07960, LPERR09G03150, LPERR02G30920, LPERR11G11520, LPERR01G29720, LPERR06G07510, LPERR08G15030, LPERR11G12470, LPERR12G08800, LPERR04G17580, LPERR01G31480, LPERR11G03660, LPERR10G13600, LPERR04G20090, LPERR05G21470, LPERR02G23940, LPERR05G15710, LPERR04G24400, LPERR03G31100, LPERR11G13520, LPERR02G06420, LPERR02G23320, LPERR10G14440, LPERR02G24540, EPlLPEG00000001383,
LPERR07G15950, LPERR07G06700, LPERR01G25880, LPERR03G13030, LPERR02G12490, LPERR03G10110, LPERR09G11390, LPERR03G15230, LPERR04G20430, LPERR03G10100, LPERR09G06050, LPERR03G30060, LPERR03G02030, LPERR02G15940, LPERR03G33290, LPERR01G09970, LPERR08G03010, LPERR08G05580, LPERR07G15050, LPERR05G18860, LPERR10G00160, LPERR03G28220, LPERR03G31980, LPERR07G10870, LPERR06G09310,
LPERR01G05450, LPERR01G01860, LPERR07G20620, LPERR04G18490, LPERR08G01000, LPERR03G19890, LPERR06G19790, LPERR08G17100, LPERR07G20880, LPERR05G03530, LPERR02G06740, LPERR01G20240, LPERR03G17970, LPERR12G04790, LPERR05G21090, LPERR08G14620, LPERR03G02090, MED10, LPERR02G25550, LPERR05G06300, LPERR09G07220, LPERR10G04270, LPERR02G24170, LPERR03G09790, LPERR01G33420,
LPERR04G17970, LPERR03G27410, LPERR12G04780, LPERR04G23680, LPERR01G04200, LPERR06G14380, LPERR04G14770, LPERR02G28280, LPERR10G11090, LPERR02G26630, LPERR06G11100, LPERR06G21470, LPERR02G27790, LPERR02G18930, LPERR11G09430, LPERR02G26450, LPERR03G34890, LPERR07G23600, LPERR12G09810, LPERR11G12980, LPERR01G04450, LPERR08G16330, LPERR02G21350, LPERR04G15900, LPERR03G21510,
LPERR02G29610, LPERR04G05500, LPERR03G10550, LPERR01G10430, LPERR06G08710, LPERR12G12100, LPERR05G00940, LPERR08G03660, LPERR03G11880, LPERR04G13230, LPERR04G25350, LPERR01G05960, LPERR03G31640, LPERR03G11720, LPERR11G14650, LPERR01G03070, LPERR02G22150, LPERR07G16320, LPERR07G19710, LPERR02G19820, LPERR03G09880, LPERR07G03750, LPERR02G13500, LPERR05G10400, LPERR02G25120,
LPERR12G02540, LPERR02G17770, LPERR02G09580, LPERR02G05760, LPERR08G00460, LPERR10G13030, LPERR01G37940, LPERR02G01520, LPERR01G12220, LPERR06G22260, LPERR03G32930, LPERR11G13820, LPERR02G29300, LPERR03G28320, LPERR06G18160, LPERR03G05170, LPERR02G18190, LPERR04G07730, LPERR03G32630, LPERR09G08260, LPERR09G06210, LPERR02G08050, LPERR09G09870, LPERR01G25310, LPERR04G18400,
LPERR04G23120, LPERR02G05460, LPERR08G18910, LPERR07G22040, LPERR09G15080, LPERR01G32780, LPERR12G07670, LPERR11G11530, LPERR03G27350, LPERR07G24170, LPERR02G24750, LPERR01G33460, LPERR03G35580, LPERR06G05750, LPERR02G29320, LPERR03G07110, LPERR11G10560, LPERR01G10500, LPERR03G30930, LPERR02G20710, LPERR01G09010, LPERR05G00390, LPERR05G18610, LPERR12G04030, LPERR06G21410,
LPERR09G08990, EPlLPEG00000000099, LPERR09G00640, LPERR02G11210, LPERR11G11030, LPERR03G09560, LPERR01G04190, LPERR06G19530, LPERR12G02610, LPERR02G24180, LPERR06G18090, LPERR04G20330, LPERR05G10000, LPERR01G24530, LPERR02G19560, LPERR02G29850, LPERR01G05480, LPERR07G15060, LPERR02G06050, LPERR01G06710, LPERR07G23120, LPERR09G13650, LPERR05G12980, LPERR03G07690, LPERR07G10150,
LPERR12G07400, LPERR10G14830, LPERR06G00090, LPERR03G06330, LPERR04G17110, LPERR07G01540, LPERR01G24150, LPERR01G08090, LPERR02G19090, LPERR01G06700, LPERR06G05260, LPERR01G27040, LPERR02G16420, LPERR09G00850, LPERR07G17940, LPERR06G17840, LPERR06G04610, LPERR01G16900, LPERR12G03720, LPERR03G30500, LPERR05G15140, LPERR11G03020, LPERR03G06010, EPlLPEG00000001161, LPERR10G13640,
LPERR04G23250, LPERR06G19310, LPERR08G14750, LPERR02G12430, LPERR10G11030, LPERR05G07980, LPERR03G11560, LPERR07G13480, LPERR02G06690, LPERR06G11460, LPERR03G13130, LPERR03G28110, LPERR05G10510, LPERR08G18370, LPERR09G01990, LPERR03G12540, LPERR01G00470, LPERR02G27210, LPERR06G13640, LPERR04G14810, LPERR05G14290, LPERR03G32030, LPERR03G09650, LPERR04G13890, LPERR08G19620,
LPERR01G24390, LPERR06G01890, LPERR01G36680, LPERR08G06840, LPERR05G03170, LPERR12G02760, LPERR02G12620, LPERR04G15760, LPERR03G15540, LPERR05G11330, LPERR04G13590, LPERR09G12490, LPERR04G15240, LPERR02G12340, LPERR08G06440, LPERR11G02270, LPERR02G11160, LPERR02G06920, EPlLPEG00000000324, LPERR03G18050, LPERR02G16510, LPERR03G03360, LPERR03G28690, LPERR06G07060, LPERR04G19210,
LPERR01G21530, LPERR07G19100, LPERR12G12010, LPERR06G02700, LPERR02G18840, LPERR09G09440, LPERR03G09600, LPERR08G10310, LPERR03G28640, LPERR02G17170, LPERR03G35040, LPERR09G01080, LPERR12G15320, LPERR02G22520, LPERR01G31260, LPERR02G07830, LPERR04G18300

Regulon: LPERR04G07940 targets
